7,8-dihydroneopterin triphosphate biosynthesis in Marisediminicola antarctica

Class: Cofactor biosynthesis. Proteins placed by automatic annotation (unreviewed entries).

Sub-pathway: 7,8-dihydroneopterin triphosphate from GTP
Step 1 of 1: GTP cyclohydrolase I (EC 3.5.4.16). Genes: folE (BHD05_03785, A0A7L5AFX7)
  GTP + H2O = 7,8-dihydroneopterin 3'-triphosphate + formate + H(+) [RHEA:17473]
